Pathway: Bacterial chemotaxis - Flavobacterium kingsejongi
KEGG pathway fki02030
Organism: Flavobacterium kingsejongi (Prokaryotes > Bacteria > Bacteroidota > Flavobacterium)
The steps and any description are KEGG's general ones. This genome's genes are matched to them by orthology.
Class: Cellular Processes > Cell motility

Genes:
FK004_15525: chemotaxis protein CheB [K03412; EC 3.1.1.61, 3.5.1.44]
FK004_12490: hypothetical protein [K13924; EC 2.1.1.80, 3.1.1.61]
FK004_15530: chemotaxis protein CheR [K00575; EC 2.1.1.80]
FK004_13620: hypothetical protein [K02557]
FK004_05850: cell envelope biogenesis protein OmpA [K02557]
